# A0A8I6GE28
Organism: Rattus norvegicus (translated from human by orthology)
Evidence: text mining, prediction, high-throughput screens or automatic expansion of pathway diagrams; not curated as such by hand
Identifier: A0A8I6GE28

Text-mined or predicted regulation:
Transcription factors without a cited paper, each regulates transcription of A0A8I6GE28: A0A8I5ZMQ8, Egr1, Ets1, Fos, Foxa1, Foxp1, Hnf4a, Mitf, Tfap2c, Zfp263 [PAZAR, DoRothEA confidence D]